Organism: Anthoceros agrestis
Source: MapMan bin assignment (PLAZA 5.0)

Genes assigned to this bin (1):
- AagrBONN_evm.TU.Sc2ySwM_117.2726

MapMan bin: Cellular respiration > glycolysis > cytosolic glycolysis > phosphofructokinase activities > ATP-dependent phosphofructokinase
Identifier: 2.1.1.1.1
Parent bin: Cellular respiration > glycolysis > cytosolic glycolysis > phosphofructokinase activities
